Organism: Salinicoccus sediminis. Proteins placed by automatic annotation (unreviewed entries).

Other members. Genes: WN59_03010 (A0A0M2ST30)

Pathway: acetoin degradation (ketone degradation) in Salinicoccus sediminis.
